Organism: Aquimonas voraii. Proteins placed by automatic annotation (unreviewed entries).

Member: thymidylate synthase (EC 2.1.1.45). Genes: thyA (SAMN04488509_101390, A0A1G6S9X3)
  dUMP + (6R)-5,10-methylene-5,6,7,8-tetrahydrofolate = 7,8-dihydrofolate + dTMP [RHEA:12104]

Pathway: dTTP biosynthesis (pyrimidine metabolism) in Aquimonas voraii.
